L-isoleucine biosynthesis in Tetragenococcus halophilus subsp. halophilus

Class: Amino-acid biosynthesis. Proteins placed by automatic annotation (unreviewed entries).

Sub-pathway: L-isoleucine from 2-oxobutanoate
Step 4 of 4: branched-chain-amino-acid transaminase (EC 2.6.1.42). Genes: ilvE (TEHN7118_1688, A0A2H6CV56)
  L-valine + 2-oxoglutarate = 3-methyl-2-oxobutanoate + L-glutamate [RHEA:24813]
  L-isoleucine + 2-oxoglutarate = (S)-3-methyl-2-oxopentanoate + L-glutamate [RHEA:24801]
  L-leucine + 2-oxoglutarate = 4-methyl-2-oxopentanoate + L-glutamate [RHEA:18321]
